Reactions with no subsystem in Ornithinibacillus halophilus IBRC M 10683
Subsystem of EMBL GEMs Ornithinibacillus halophilus IBRC M 10683, a genome-scale metabolic model of Ornithinibacillus halophilus IBRC M 10683. It holds 16 reactions and 15 genes.

- L-Glutamate + Mercaptopyruvate => 2-Oxoglutarate + L-Cysteine in the cytosol. Cysteine transaminase irreversible (EC 2.6.1.3), no gene assigned.
- 2 Reduced glutathione + S-Sulfo-L-cysteine <=> L-Cysteine + Oxidized glutathione + H+ + Sulfite in the cytosol. SCYSSL, no gene assigned.
- 0.000215957 10-Formyltetrahydrofolate + 0.497466 L-Alanine + 0.000215957 S-Adenosyl-L-methionine + 0.286451 L-Arginine + 0.233442 L-Asparagine + 0.233442 L-Aspartate + 52.4155 ATP + 0.00504062 Calcium + 0.00504062 Chloride + 0.000557809 CoA + 9.68419e-05 Co2+ + 0.129292 CTP + 0.000686609 Cu2+ + 0.0886878 L-Cysteine + 0.0253397 DATP + 0.0261638 DCTP + 0.0261638 DGTP + 0.0253397 DTTP + 0.000215957 FAD + 0.00650293 Fe2+ + 0.00756142 Fe3+ + 0.254849 L-Glutamine + 0.254849 L-Glutamate + 0.59329 Glycine + 0.208303 GTP + 47.0666 H2O + 0.0917461 L-Histidine + 0.281354 L-Isoleucine + 0.189029 Potassium + 0.436303 L-Leucine + 0.332324 L-Lysine + 0.148832 L-Methionine + 0.00840103 Magnesium + 0.000215957 5,10-Methylenetetrahydrofolate + 0.000669178 Mn2+ + 9.68419e-05 Menaquinol 8 + 0.00177318 NAD+ + 0.000432883 NADP+ + 0.179414 L-Phenylalanine + 0.214074 L-Proline + 0.000215957 Pyridoxal 5'-phosphate + 0.000215957 Riboflavin + 0.208977 L-Serine + 0.004201 Sulfate + 0.000215957 5,6,7,8-Tetrahydrofolate + 0.000215957 Thiamine diphosphate + 0.245675 L-Threonine + 0.0550478 L-Tryptophan + 0.133541 L-Tyrosine + 0.0968419 Undecaprenyl-diphospho-N-acetylmuramoyl-(N-acetylglucosamine)-L-ala-D-glu-meso-2,6-diaminopimeloyl-D-ala-D-ala + 0.139553 UTP + 0.409798 L-Valine + 0.000330231 Zinc => 52.2462 ADP + 52.2462 H+ + 52.242 Phosphate + 0.749462 Diphosphate in the cytosol. Biomass reaction, no gene assigned.
- L-Homocysteine + L-Serine => H2O + L Cystathionine in the cytosol. Cystathionine b synthase, encoded by WP_072890395.1.
- H2O + L Cystathionine => 2-Oxobutanoate + L-Cysteine + Ammonium in the cytosol. Cystathionine g lyase, encoded by WP_072890397.1.
- (S)-3-Hydroxydodecanoyl-CoA <=> H2O + Trans Dodec 2 enoyl CoA in the cytosol. 3 hydroxyacyl CoA dehydratase  3 hydroxydodecanoyl CoA, encoded by WP_072887189.1 or WP_072891908.1.
- Reduced FMN + NADP+ => FMN + H+ + NADPH in the cytosol. NAD(P)H-flavin oxidoreductase (EC 1.5.1.39), encoded by WP_072890763.1.
- Glutaredoxin (oxidized) + 2 Reduced glutathione => Glutaredoxin (reduced) + Oxidized glutathione in the cytosol. Glutaredoxin reductase (EC 1.8.4.2), encoded by WP_072891055.1.
- Oxidized glutathione + 2 H2O <=> 2 Reduced glutathione + Hydrogen peroxide in the extracellular space. Glutathione peroxidase, encoded by WP_072889275.1.
- Acetoacetyl-CoA + H+ + NADH <=> NAD+ + S 3 Hydroxybutyryl CoA in the cytosol. 3 hydroxyacyl CoA dehydrogenase  acetoacetyl CoA, encoded by WP_072888832.1 or WP_072891693.1.
- S 3 Hydroxybutyryl CoA <=> Crotonoyl-CoA + H2O in the cytosol. 3 hydroxyacyl CoA dehydratase  3 hydroxybutanoyl CoA, encoded by WP_072887189.1 or WP_072891908.1.
- Acetoacetyl-CoA + Acetyl-CoA + H2O => CoA + H+ + Hydroxymethylglutaryl CoA in the cytosol. Hydroxymethylglutaryl CoA synthase (ir) (EC 2.3.3.10), encoded by WP_072891663.1.
- 2 H+ + 2 NADPH + Hydroxymethylglutaryl CoA => CoA + 2 NADP+ + R Mevalonate in the cytosol. Hydroxymethylglutaryl CoA reductase (ir) (EC 1.1.1.34), encoded by WP_072888174.1.
- 5-Formamido-1-(5-phospho-D-ribosyl)imidazole-4-carboxamide => H2O + IMP in the cytosol. IMP cyclohydrolase (EC 3.5.4.10), encoded by WP_072888564.1.
- 3-Phospho-D-glyceroyl phosphate + ADP <=> 3-Phospho-D-glycerate + ATP in the cytosol. Phosphoglycerate kinase, encoded by WP_072888698.1.
- 3-Phospho-D-glycerate <=> D-Glycerate 2-phosphate in the cytosol. Phosphoglycerate mutase (EC 5.4.2.12), encoded by WP_072888702.1 or WP_072890796.1.

Genes: WP_072890397.1, WP_072890395.1, WP_072887189.1, WP_072891908.1, WP_072890763.1, WP_072891055.1, WP_072889275.1, WP_072888832.1, WP_072891693.1, WP_072888174.1, WP_072891663.1, WP_072888564.1, WP_072888698.1, WP_072888702.1, WP_072890796.1